RNA biosynthesis > RNA polymerase II-dependent transcription > transcription initiation > TFIIh basal transcription factor complex > core module
Trochodendron aralioides, MapMan bin assignment (PLAZA 5.0)

Identifier: 15.3.3.5.1
Parent bin: RNA biosynthesis > RNA polymerase II-dependent transcription > transcription initiation > TFIIh basal transcription factor complex
Child terms with annotated genes: RNA biosynthesis > RNA polymerase II-dependent transcription > transcription initiation > TFIIh basal transcription factor complex > core module > component RAD3/XPD (1); RNA biosynthesis > RNA polymerase II-dependent transcription > transcription initiation > TFIIh basal transcription factor complex > core module > component SSL1 (1); RNA biosynthesis > RNA polymerase II-dependent transcription > transcription initiation > TFIIh basal transcription factor complex > core module > component SSL2/XPB (1); RNA biosynthesis > RNA polymerase II-dependent transcription > transcription initiation > TFIIh basal transcription factor complex > core module > component TFB1 (2); RNA biosynthesis > RNA polymerase II-dependent transcription > transcription initiation > TFIIh basal transcription factor complex > core module > component TFB2 (1); RNA biosynthesis > RNA polymerase II-dependent transcription > transcription initiation > TFIIh basal transcription factor complex > core module > component TFB4 (1)

RNA biosynthesis > RNA polymerase II-dependent transcription > transcription initiation > TFIIh basal transcription factor complex > core module > component RAD3/XPD (1):
- TAR362G0175

RNA biosynthesis > RNA polymerase II-dependent transcription > transcription initiation > TFIIh basal transcription factor complex > core module > component SSL1 (1):
- TAR369G0666

RNA biosynthesis > RNA polymerase II-dependent transcription > transcription initiation > TFIIh basal transcription factor complex > core module > component SSL2/XPB (1):
TAR636G0201

RNA biosynthesis > RNA polymerase II-dependent transcription > transcription initiation > TFIIh basal transcription factor complex > core module > component TFB1 (2):
- TAR629G3163
- TAR627G1185

RNA biosynthesis > RNA polymerase II-dependent transcription > transcription initiation > TFIIh basal transcription factor complex > core module > component TFB2 (1):
- TAR627G0710

RNA biosynthesis > RNA polymerase II-dependent transcription > transcription initiation > TFIIh basal transcription factor complex > core module > component TFB4 (1):
- TAR628G1424
